GMP biosynthesis in Devosia geojensis

Class: Purine metabolism. Proteins placed by automatic annotation (unreviewed entries).

Sub-pathway: GMP from XMP (L-Gln route)
Step 1 of 1: GMP synthase (glutamine-hydrolyzing) (EC 6.3.5.2). Genes: guaA (VE25_08100, A0A0F5FTR9)
  XMP + L-glutamine + ATP + H2O = GMP + L-glutamate + AMP + diphosphate + 2 H(+) [RHEA:11680]
